(R)-mevalonate biosynthesis in Oncorhynchus mykiss

Class: Metabolic intermediate biosynthesis. Proteins placed by automatic annotation (unreviewed entries).

Sub-pathway: (R)-mevalonate from acetyl-CoA
Step 2 of 3: hydroxymethylglutaryl-CoA synthase (EC 2.3.3.10). Genes: ENSOMYG00000031345.2 (A0A8C7SP21)
  acetoacetyl-CoA + acetyl-CoA + H2O = (3S)-3-hydroxy-3-methylglutaryl-CoA + CoA + H(+) [RHEA:10188]
Step 3 of 3: hydroxymethylglutaryl-CoA reductase (NADPH) (EC 1.1.1.34). Genes: LOC110523461 (A0A8C7P1H2), hmgcra (A0A8C7Q3M2)
  (R)-mevalonate + 2 NADP(+) + CoA = (3S)-3-hydroxy-3-methylglutaryl-CoA + 2 NADPH + 2 H(+) [RHEA:15989]
